Methylglyoxal Metabolism in Actinomadura oligospora ATCC 43269
Subsystem of EMBL GEMs Actinomadura oligospora ATCC 43269, a genome-scale metabolic model of Actinomadura oligospora ATCC 43269. It holds 4 reactions and 11 genes.
The model file names no subsystems; reactions are grouped by the subsystem or pathway that their identifiers have in BiGG, VMH, KEGG or MetaCyc, so a group may be only a fragment of its pathway.

1. Methylglyoxal synthase, EC 4.2.3.3
   Dihydroxyacetone phosphate → Methylglyoxal + Phosphate  (cytosol)
   Genes: WP_034487360.1 (can also be spontaneous)

2. Aldose reductase (methylglyoxal), EC 1.1.1.-
   H+ + Methylglyoxal + Nicotinamide adenine dinucleotide phosphate - reduced → Acetol + Nicotinamide adenine dinucleotide phosphate  (cytosol)
   Genes: WP_026411105.1 or WP_026411727.1 or WP_026413906.1 or WP_026415940.1 or WP_026416633.1 or WP_026416780.1 or WP_051468191.1

3. Lactoylglutathione lyase, EC 4.4.1.5
   Reduced glutathione + Methylglyoxal → (R)-S-Lactoylglutathione  (cytosol)
   Genes: WP_026416294.1

4. Hydroxyacylglutathione hydrolase, EC 3.1.2.6
   H2O + (R)-S-Lactoylglutathione → Reduced glutathione + H+ + D-Lactate  (cytosol)
   Genes: WP_026415361.1 or WP_051467107.1

Genes: WP_026411105.1, WP_026411727.1, WP_026413906.1, WP_026415940.1, WP_026416633.1, WP_026416780.1, WP_051468191.1, WP_026415361.1, WP_051467107.1, WP_026416294.1, WP_034487360.1